DNA replication in Blastomonas natatoria

Class: Genetic information processing. Proteins placed by automatic annotation (unreviewed entries).

Member: ribonucleoside-diphosphate reductase (EC 1.17.4.1). Genes: C7451_11465 (A0A2V3US13), C7451_11466 (A0A2V3UT21)
  a 2'-deoxyribonucleoside 5'-diphosphate + [thioredoxin]-disulfide + H2O = a ribonucleoside 5'-diphosphate + [thioredoxin]-dithiol [RHEA:23252]
